Fatty acid biosynthesis in Levilactobacillus brevis ATCC 367

Class: Lipid metabolism. Proteins placed by automatic annotation (unreviewed entries).

Member: beta-ketoacyl-[acyl-carrier-protein] synthase I (EC 2.3.1.41); beta-ketoacyl-[acyl-carrier-protein] synthase II (EC 2.3.1.179). Genes: LVIS_0931 (Q03RV6)
  a fatty acyl-[ACP] + malonyl-[ACP] + H(+) = a 3-oxoacyl-[ACP] + holo-[ACP] + CO2 [RHEA:22836]
  (9Z)-hexadecenoyl-[ACP] + malonyl-[ACP] + H(+) = 3-oxo-(11Z)-octadecenoyl-[ACP] + holo-[ACP] + CO2 [RHEA:55040]
Other members. Genes: acpP (LVIS_0953, Q03RT5), acpP (LVIS_0934, Q03RV3), LVIS_0930 (Q03RV7)
